Pathway: Tyrosine metabolism - Hymenobacter jejuensis
KEGG pathway hyj00350
Organism: Hymenobacter jejuensis (Prokaryotes > Bacteria > Bacteroidota > Hymenobacter)
Projected from a reference pathway through KEGG orthologs, so not all of it need apply to this organism.
Class: Metabolism > Amino acid metabolism

Tyrosine degradation, tyrosine => homogentisate (module M00044, partly present)
(1) L-Tyrosine <=> 3-(4-Hydroxyphenyl)pyruvate. L-Tyrosine + 2-Oxoglutarate <=> 3-(4-Hydroxyphenyl)pyruvate + L-Glutamate (R00734, EC 2.6.1.1, 2.6.1.9). Catalysed by aspartate aminotransferase: FHG12_05060, FHG12_03125, FHG12_17595, FHG12_15225; histidinol-phosphate aminotransferase: hisC (FHG12_18635).
(2) 3-(4-Hydroxyphenyl)pyruvate => Homogentisate. 3-(4-Hydroxyphenyl)pyruvate + Oxygen <=> Homogentisate + CO2 (R02521, EC 1.13.11.27). Catalysed by 4-hydroxyphenylpyruvate dioxygenase: hppD (FHG12_15300).
(3) Homogentisate => 4-Maleylacetoacetate. Homogentisate + Oxygen <=> 4-Maleylacetoacetate (R02519, EC 1.13.11.5). Catalysed by homogentisate 1,2-dioxygenase: FHG12_09300.
(4) 4-Maleylacetoacetate => 4-Fumarylacetoacetate. Reaction R03181. No gene is listed for this step.
(5) 4-Fumarylacetoacetate => Acetoacetate + Fumarate. Acetoacetate + Fumarate <=> 4-Fumarylacetoacetate + H2O (R01364, EC 3.7.1.2). Catalysed by fumarylacetoacetase: fahA (FHG12_19700).

Further reactions
* 3,4-Dihydroxy-L-phenylalanine => Dopamine. 3,4-Dihydroxy-L-phenylalanine <=> Dopamine + CO2 (R02080, EC 4.1.1.28). Catalysed by aromatic-L-amino-acid/L-tryptophan decarboxylase: FHG12_02930.
* L-Tyrosine => Tyramine. L-Tyrosine <=> Tyramine + CO2 (R00736, EC 4.1.1.28). Catalysed by aromatic-L-amino-acid/L-tryptophan decarboxylase: FHG12_02930.
* Tyramine => 4-Hydroxyphenylacetaldehyde. Tyramine + H2O + Oxygen <=> 4-Hydroxyphenylacetaldehyde + Ammonia + Hydrogen peroxide (R02382, EC 1.4.3.4). Catalysed by monoamine oxidase: FHG12_15680.
* Succinate semialdehyde => Succinate. Succinate semialdehyde + NAD+ + H2O <=> Succinate + NADH + H+ (R00713, EC 1.2.1.16). Catalysed by succinate-semialdehyde dehydrogenase / glutarate-semialdehyde dehydrogenase: FHG12_20280.
* Succinate semialdehyde => Succinate. Succinate semialdehyde + NADP+ + H2O <=> Succinate + NADPH + H+ (R00714, EC 1.2.1.16, 1.2.1.79). Catalysed by succinate-semialdehyde dehydrogenase / glutarate-semialdehyde dehydrogenase: FHG12_20280.
* Dopamine => 3,4-Dihydroxyphenylacetaldehyde. Dopamine + H2O + Oxygen <=> 3,4-Dihydroxyphenylacetaldehyde + Ammonia + Hydrogen peroxide (R04300, EC 1.4.3.4). Catalysed by monoamine oxidase: FHG12_15680.
* 3-Methoxytyramine => 3-Methoxy-4-hydroxyphenylacetaldehyde. 3-Methoxytyramine + H2O + Oxygen <=> 3-Methoxy-4-hydroxyphenylacetaldehyde + Hydrogen peroxide + Ammonia (R04890, EC 1.4.3.4). Catalysed by monoamine oxidase: FHG12_15680.
* L-Noradrenaline => 3,4-Dihydroxymandelaldehyde. L-Noradrenaline + H2O + Oxygen <=> 3,4-Dihydroxymandelaldehyde + Ammonia + Hydrogen peroxide (R02532, EC 1.4.3.4). Catalysed by monoamine oxidase: FHG12_15680.
* L-Normetanephrine => 3-Methoxy-4-hydroxyphenylglycolaldehyde. L-Normetanephrine + H2O + Oxygen <=> 3-Methoxy-4-hydroxyphenylglycolaldehyde + Ammonia + Hydrogen peroxide (R04893, EC 1.4.3.4). Catalysed by monoamine oxidase: FHG12_15680.
* L-Adrenaline => 3,4-Dihydroxymandelaldehyde. L-Adrenaline + H2O + Oxygen <=> 3,4-Dihydroxymandelaldehyde + Methylamine + Hydrogen peroxide (R02919, EC 1.4.3.4). Catalysed by monoamine oxidase: FHG12_15680.
* L-Metanephrine => 3-Methoxy-4-hydroxyphenylglycolaldehyde. L-Metanephrine + H2O + Oxygen <=> 3-Methoxy-4-hydroxyphenylglycolaldehyde + Hydrogen peroxide + Methylamine (R04894, EC 1.4.3.4). Catalysed by monoamine oxidase: FHG12_15680.
